Pathway: Ribosome - Aphis gossypii (cotton aphid)
KEGG pathway ags03010
Organism: Aphis gossypii (cotton aphid) (Eukaryotes > Animals > Insects > other Insecta)
Projected from a reference pathway through KEGG orthologs, so not all of it need apply to this organism.
Class: Genetic Information Processing > Translation

## Genes
114118943: 5S ribosomal RNA [K01981]
114119263: 5S ribosomal RNA [K01981]
114119331: 5S ribosomal RNA [K01981]
114119544: 5S ribosomal RNA [K01981]
114120061: 5S ribosomal RNA [K01981]
114120062: 5S ribosomal RNA [K01981]
114120159: 5S ribosomal RNA [K01981]
114121027: 5S ribosomal RNA [K01981]
114121028: 5S ribosomal RNA [K01981]
114121029: 5S ribosomal RNA [K01981]
114121030: 5S ribosomal RNA [K01981]
114121031: 5S ribosomal RNA [K01981]
114121550: 5S ribosomal RNA [K01981]
114121864: 5S ribosomal RNA [K01981]
114122527: 5S ribosomal RNA [K01981]
114123038: 5S ribosomal RNA [K01981]
114123489: 5S ribosomal RNA [K01981]
114123533: 5S ribosomal RNA [K01981]
114123908: 5S ribosomal RNA [K01981]
114124128: 5S ribosomal RNA [K01981]
114125704: 5S ribosomal RNA [K01981]
114126089: 5S ribosomal RNA [K01981]
114126296: 5S ribosomal RNA [K01981]
114126550: 5S ribosomal RNA [K01981]
114126576: 5S ribosomal RNA [K01981]
114127904: 5S ribosomal RNA [K01981]
114127913: 5S ribosomal RNA [K01981]
114128438: 5S ribosomal RNA [K01981]
114128698: 5S ribosomal RNA [K01981]
114128699: 5S ribosomal RNA [K01981]
114129205: 5S ribosomal RNA [K01981]
114129766: 5S ribosomal RNA [K01981]
114129802: 5S ribosomal RNA [K01981]
114129803: 5S ribosomal RNA [K01981]
114130056: 5S ribosomal RNA [K01981]
114130641: 5S ribosomal RNA [K01981]
126549499: 5S ribosomal RNA [K01981]
126549500: 5S ribosomal RNA [K01981]
126549503: 5S ribosomal RNA [K01981]
126550575: 5S ribosomal RNA [K01981]
126550582: 5S ribosomal RNA [K01981]
126551523: 5S ribosomal RNA [K01981]
126551524: 5S ribosomal RNA [K01981]
126554288: 5.8S ribosomal RNA [K01986]
126554289: 5.8S ribosomal RNA [K01986]
s-rRNA: s-rRNA [K26191]
l-rRNA: l-rRNA [K26192]
sta (114130697): 40S ribosomal protein SA [K02998]
RpS2 (114129835): 40S ribosomal protein S2 [K02981]
RpS3 (114131587): 40S ribosomal protein S3 [K02985]
RpS3A (114123333): 40S ribosomal protein S3a [K02984]
RpS4 (114132740): 40S ribosomal protein S4 [K02987]
114123678: 40S ribosomal protein S5 [K02989]
RpS6 (114127053): 40S ribosomal protein S6 [K02991]
114122566: 40S ribosomal protein S7-like [K02993]
114124976: 40S ribosomal protein S7-like [K02993]
RpS8 (114120970): 40S ribosomal protein S8 [K02995]
RpS9 (114132723): 40S ribosomal protein S9 isoform X1 [K02997]
RpS10b (114126941): 40S ribosomal protein S10 [K02947]
RpS11 (114128199): 40S ribosomal protein S11 [K02949]
RpS12 (114130706): 40S ribosomal protein S12 [K02951]
RpS13 (114123215): 40S ribosomal protein S13 [K02953]
114126570: 40S ribosomal protein S14a [K02955]
RpS15 (114119714): 40S ribosomal protein S15 [K02958]
114128241: 40S ribosomal protein S15Aa [K02957]
114131488: 40S ribosomal protein S16 isoform X2 [K02960]
RpS17 (114122657): 40S ribosomal protein S17 [K02962]
RpS18 (114131676): 40S ribosomal protein S18 [K02964]
114128339: 40S ribosomal protein S19-like [K02966]
RpS20 (114127375): 40S ribosomal protein S20 [K02969]
RpS21 (126549042): 40S ribosomal protein S21 [K02971]
RpS23 (114129545): 40S ribosomal protein S23 [K02973]
RpS24 (114128370): 40S ribosomal protein S24 [K02974]
RpS25 (114129851): 40S ribosomal protein S25 [K02975]
RpS26 (114123485): 40S ribosomal protein S26 [K02976]
114120971: 40S ribosomal protein S27-like [K02978]
RpS27 (114124087): 40S ribosomal protein S27 [K02978]
114128561: uncharacterized protein LOC114128561 [K02977]
126548878: uncharacterized protein LOC126548878 [K02977]
114127325: 40S ribosomal protein S28 [K02979]
114133024: 40S ribosomal protein S28 [K02979]
RpS29 (114126279): 40S ribosomal protein S29 [K02980]
RpS30 (114123805): FAU ubiquitin-like and ribosomal protein S30 [K02983]
114123138: guanine nucleotide-binding protein subunit beta-like protein isoform X1 [K14753]
mRpS2 (126550622): 28S ribosomal protein S2, mitochondrial [K02967]
mRpS5 (114129112): 28S ribosomal protein S5, mitochondrial [K02988]
mRpS6 (114129935): probable 28S ribosomal protein S6, mitochondrial [K02990]
mRpS7 (114128603): 28S ribosomal protein S7, mitochondrial [K02992]
mRpS9 (114130355): 28S ribosomal protein S9, mitochondrial [K02996]
mRpS10 (114128228): 28S ribosomal protein S10, mitochondrial [K02946]
mRpS11 (114125899): 28S ribosomal protein S11, mitochondrial [K02948]
114123203: 40S ribosomal protein S12, mitochondrial [K02950]
114122102: 28S ribosomal protein S14, mitochondrial-like [K02954]
114122104: 28S ribosomal protein S14, mitochondrial-like isoform X1 [K02954]
bonsai (114121059): 28S ribosomal protein S15, mitochondrial [K02956]
mRpS16 (114123161): probable 28S ribosomal protein S16, mitochondrial [K02959]
mRpS17 (114127479): 28S ribosomal protein S17, mitochondrial [K02961]
mRpS18A (114125157): 28S ribosomal protein S18a, mitochondrial [K02963]
126548855: 28S ribosomal protein S18c, mitochondrial-like [K02963]
mRpS21 (114128246): LOW QUALITY PROTEIN: 28S ribosomal protein S21, mitochondrial [K02970]
mRpS18B (114130557): 28S ribosomal protein S18b, mitochondrial [K16174]
mRpS22 (114119763): 28S ribosomal protein S22, mitochondrial [K17401]
mRpS23 (114132572): uncharacterized protein LOC114132572 [K17402]
mRpS24 (114119971): 28S ribosomal protein S24, mitochondrial [K17403]
mRpS25 (114124973): probable 28S ribosomal protein S25, mitochondrial [K17404]
mRpS26 (114120944): probable 28S ribosomal protein S26, mitochondrial [K17405]
114119134: 28S ribosomal protein S27, mitochondrial [K17406]
mRpS28 (114120440): 28S ribosomal protein S28, mitochondrial [K17407]
mRpS29 (114124744): 28S ribosomal protein S29, mitochondrial [K17408]
mRpS30 (114125069): 28S ribosomal protein S30, mitochondrial [K17409]
mRpS31 (114128568): 28S ribosomal protein S31, mitochondrial [K17410]
mRpS33 (114122880): 28S ribosomal protein S33, mitochondrial [K17411]
mRpS34 (114125452): uncharacterized protein LOC114125452 [K17412]
mRpS35 (114125847): 28S ribosomal protein S35, mitochondrial [K17413]
114121406: coiled-coil-helix-coiled-coil-helix domain-containing protein 1 [K27290]
114119295: uncharacterized protein LOC114119295 [K16830]
114127187: protein PTCD3 homolog, mitochondrial [K17659]
RpL3 (114126708): 60S ribosomal protein L3 [K02925]
RpL4 (114122984): 60S ribosomal protein L4 [K02930]
RpL5 (114132499): 60S ribosomal protein L5 [K02932]
RpL6 (114128031): LOW QUALITY PROTEIN: 60S ribosomal protein L6 [K02934]
RpL7 (114131754): 60S ribosomal protein L7 [K02937]
RpL7A (114123944): 60S ribosomal protein L7a [K02936]
114126256: 60S ribosomal protein L8 [K02938]
126549876: 60S ribosomal protein L8 [K02938]
RpL9 (114125339): 60S ribosomal protein L9 [K02940]
RpL10 (114119492): 60S ribosomal protein L10 [K02866]
RpL10Ab (114131143): 60S ribosomal protein L10a [K02865]
114123876: 60S ribosomal protein L11 isoform X1 [K02868]
114126154: 60S ribosomal protein L11-like [K02868]
RpL13 (114129486): 60S ribosomal protein L13 [K02873]
RpL13A (114119503): 60S ribosomal protein L13a [K02872]
RpL14 (114127379): 60S ribosomal protein L14 [K02875]
RpL15 (114132654): 60S ribosomal protein L15 [K02877]
RpL17 (114126964): 60S ribosomal protein L17 [K02880]
RpL18 (114122780): 60S ribosomal protein L18 [K02883]
RpL18A (114131058): 60S ribosomal protein L18a [K02882]
RpL19 (114125668): 60S ribosomal protein L19 [K02885]
RpL21 (114131021): 60S ribosomal protein L21 [K02889]
RpL23 (114124909): 60S ribosomal protein L23 [K02894]
RpL23A (114131739): uncharacterized protein LOC114131739 [K02893]
114118925: probable ribosome biogenesis protein RLP24 [K02896]
RpL24 (114121973): 60S ribosomal protein L24 [K02896]
114122051: probable ribosome biogenesis protein RLP24 [K02896]
RpL26 (114125691): 60S ribosomal protein L26 [K02898]
RpL27 (114132414): 60S ribosomal protein L27 [K02901]
RpL27A (114126382): 60S ribosomal protein L27a [K02900]
RpL28 (114128531): 60S ribosomal protein L28 [K02903]
RpL29 (114132341): 60S ribosomal protein L29 [K02905]
RpL30 (114130644): 60S ribosomal protein L30 [K02908]
RpL31 (114126288): 60S ribosomal protein L31 [K02910]
RpL32 (114123217): 60S ribosomal protein L32 [K02912]
RpL34a (114118927): 60S ribosomal protein L34 [K02915]
RpL35 (114120183): 60S ribosomal protein L35 [K02918]
RpL35A (114128379): 60S ribosomal protein L35a [K02917]
RpL36 (114131020): 60S ribosomal protein L36 [K02920]
RpL37a (114125530): probable 60S ribosomal protein L37-A [K02922]
RpL37A (114120477): 60S ribosomal protein L37a [K02921]
RpL38 (114125929): 60S ribosomal protein L38 [K02923]
RpL39 (114127992): 60S ribosomal protein L39 [K02924]
RpL40 (114129003): ubiquitin-60S ribosomal protein L40 [K02927]
RpL36A (114122023): 60S ribosomal protein L44 [K02929]
RpLP0 (114131473): 60S acidic ribosomal protein P0 [K02941]
RpLP1 (114124585): 60S acidic ribosomal protein P1 [K02942]
114121470: 60S acidic ribosomal protein P2-like [K02943]
114125669: 60S acidic ribosomal protein P2-like [K02943]
mRpL1 (114124548): 50S ribosomal protein L1 [K02863]
mRpL2 (114123201): 39S ribosomal protein L2, mitochondrial [K02886]
mRpL3 (114121187): 39S ribosomal protein L3, mitochondrial [K02906]
mRpL4 (114123907): 39S ribosomal protein L4, mitochondrial [K02926]
mRpL9 (114123206): 39S ribosomal protein L9, mitochondrial [K02939]
mRpL10 (114126923): 39S ribosomal protein L10, mitochondrial [K02864]
mRpL11 (114122044): 39S ribosomal protein L11, mitochondrial [K02867]
mRpL12 (114131798): 39S ribosomal protein L12, mitochondrial [K02935]
mRpL13 (114122839): 39S ribosomal protein L13, mitochondrial [K02871]
mRpL14 (114128230): 39S ribosomal protein L14, mitochondrial [K02874]
mRpL15 (114129363): 39S ribosomal protein L15, mitochondrial [K02876]
mRpL16 (114131623): 39S ribosomal protein L16, mitochondrial [K02878]
mRpL17 (114123916): 39S ribosomal protein L17, mitochondrial [K02879]
mRpL18 (114119054): 39S ribosomal protein L18, mitochondrial [K02881]
mRpL19 (114119604): 39S ribosomal protein L19, mitochondrial [K02884]
mRpL20 (114133117): 39S ribosomal protein L20, mitochondrial [K02887]
mRpL21 (114128500): 39S ribosomal protein L21, mitochondrial [K02888]
mRpL22 (114122322): 39S ribosomal protein L22, mitochondrial [K02890]
mRpL23 (114122479): 39S ribosomal protein L23, mitochondrial [K02892]
mRpL24 (114126056): LOW QUALITY PROTEIN: probable 39S ribosomal protein L24, mitochondrial [K02895]
mRpL27 (114122587): 39S ribosomal protein L27, mitochondrial [K02899]
mRpL28 (114127099): 39S ribosomal protein L28, mitochondrial [K02902]
mRpL30 (114119932): uncharacterized protein LOC114119932 [K02907]
mRpL32 (114127239): 39S ribosomal protein L32, mitochondrial [K02911]
mRpL33 (114130561): 39S ribosomal protein L33, mitochondrial [K02913]
mRpL34 (114122295): 39S ribosomal protein L34, mitochondrial [K02914]
mRpL35 (114128097): 39S ribosomal protein L35, mitochondrial [K02916]
mRpL37 (114119156): 39S ribosomal protein L37, mitochondrial [K17418]
mRpL38 (114124579): 39S ribosomal protein L38, mitochondrial [K17419]
mRpL39 (114126380): 39S ribosomal protein L39, mitochondrial [K17420]
mRpL40 (114126528): 39S ribosomal protein L40, mitochondrial [K17421]
mRpL41 (114122738): 39S ribosomal protein L41, mitochondrial [K17422]
mRpL42 (114132668): 39S ribosomal protein L42, mitochondrial [K17423]
mRpL43 (114130995): 39S ribosomal protein L43, mitochondrial [K17424]
mRpL44 (114126011): 39S ribosomal protein L44, mitochondrial [K17425; EC 3.1.26.-]
mRpL45 (114119782): probable 39S ribosomal protein L45, mitochondrial [K17426]
mRpL46 (114119974): 39S ribosomal protein L46, mitochondrial [K17427]
mRpL47 (114127171): 39S ribosomal protein L47, mitochondrial [K17428]
mRpL48 (114126054): uncharacterized protein LOC114126054 [K17429]
mRpL49 (114129257): probable 39S ribosomal protein L49, mitochondrial [K17430]
mRpL50 (114124257): uncharacterized protein LOC114124257 [K17431]
mRpL51 (114127321): 39S ribosomal protein L51, mitochondrial [K17432]
mRpL52 (114131316): 39S ribosomal protein L52, mitochondrial [K17433]
mRpL53 (114131048): 39S ribosomal protein L53, mitochondrial [K17434]
mRpL54 (114126090): 39S ribosomal protein L54, mitochondrial [K17435]
mRpL55 (126550268): 39S ribosomal protein L55, mitochondrial [K17436]
114131307: ribosomal protein 63, mitochondrial [K29076]
114132016: peptidyl-tRNA hydrolase ICT1, mitochondrial [K15033; EC 3.1.1.29]
CRIF (114130620): growth arrest and DNA damage-inducible proteins-interacting protein 1 [K29077]
